DTTP biosynthesis in Lysinibacillus telephonicus

Class: Pyrimidine metabolism. Proteins placed by automatic annotation (unreviewed entries).

Member: thymidylate synthase (EC 2.1.1.45). Genes: thyA (EKG35_17905, A0A431UFX2)
  dUMP + (6R)-5,10-methylene-5,6,7,8-tetrahydrofolate = 7,8-dihydrofolate + dTMP [RHEA:12104]
